Organism: Caldisalinibacter kiritimatiensis. Proteins placed by automatic annotation (unreviewed entries).

Other members. Genes: L21TH_1618 (R1CUG8)

Pathway: butanoate metabolism (lipid metabolism) in Caldisalinibacter kiritimatiensis.
